Pectin degradation in Xanthomonas populi

Class: Glycan metabolism. Proteins placed by automatic annotation (unreviewed entries).

Sub-pathway: 2-dehydro-3-deoxy-D-gluconate from pectin
Step 4 of 5: 5-dehydro-4-deoxy-D-glucuronate isomerase (EC 5.3.1.17). Genes: kduI (XpopCFBP1817_20450, A0A2S7E262)
  5-dehydro-4-deoxy-D-glucuronate = 3-deoxy-D-glycero-2,5-hexodiulosonate [RHEA:23896]
